A KEGG organism pathway
Organism: Neogale vison (American mink) (Eukaryotes > Animals > Mammals > Carnivora)
Genes are placed on KEGG's reference pathway by orthology. The organism may not use every step.

## Genes
  MFSD8 (122889108): major facilitator superfamily domain-containing protein 8 isoform X1 [K12307]
  122889295: vesicle-associated membrane protein 8-like isoform X1 [K08515]
  MANBA (122889328): beta-mannosidase isoform X1 [K01192; EC 3.2.1.25]
  LAMTOR3 (122889352): ragulator complex protein LAMTOR3 [K04370]
  SLC38A9 (122889483): sodium-coupled neutral amino acid transporter 9 [K14995]
  CTSB (122889708): cathepsin B [K01363; EC 3.4.22.1]
  ENTPD4 (122889764): ectonucleoside triphosphate diphosphohydrolase 4 isoform X1 [K12305; EC 3.6.1.6]
  ATP6V1B2 (122889801): V-type proton ATPase subunit B, brain isoform [K02147]
  AP3M2 (122889858): AP-3 complex subunit mu-2 [K12398]
  ASAH1 (122889922): acid ceramidase [K12348; EC 3.5.1.23]
  TLR3 (122889967): toll-like receptor 3 [K05401]
  BLOC1S4 (122889986): biogenesis of lysosome-related organelles complex 1 subunit 4 [K08366]
  AGA (122890015): N(4)-(beta-N-acetylglucosaminyl)-L-asparaginase isoform X1 [K01444; EC 3.5.1.26]
  CLN8 (122890052): protein CLN8 [K12360]
  122890100: vesicle-associated membrane protein 8-like [K08515]
  CTSO (122890296): cathepsin O [K01374; EC 3.4.22.42]
  HGSNAT (122890370): heparan-alpha-glucosaminide N-acetyltransferase [K10532; EC 2.3.1.78]
  GGA1 (122891324): ADP-ribosylation factor-binding protein GGA1 [K12404]
  M6PR (122891603): cation-dependent mannose-6-phosphate receptor [K10089]
  BLOC1S1 (122891623): biogenesis of lysosome-related organelles complex 1 subunit 1 [K20185]
  ARSA (122891713): arylsulfatase A [K01134; EC 3.1.6.8]
  CD63 (122891983): CD63 antigen [K06497]
  BORCS5 (122892326): BLOC-1-related complex subunit 5 isoform X1 [K20819]
  ATP6V1E1 (122892368): V-type proton ATPase subunit E 1 [K02150]
  GNPTAB (122892409): N-acetylglucosamine-1-phosphotransferase subunits alpha/beta isoform X1 [K08239; EC 2.7.8.17]
  GNS (122892459): N-acetylglucosamine-6-sulfatase [K01137; EC 3.1.6.14]
  SLC11A2 (122892477): natural resistance-associated macrophage protein 2 isoform X1 [K21398]
  CLTB (122892504): clathrin light chain B isoform X1 [K04645]
  NAGA (122892575): alpha-N-acetylgalactosaminidase [K01204; EC 3.2.1.49]
  ATP6V0E1 (122892720): V-type proton ATPase subunit e 1 [K02153]
  AP4E1 (122892961): AP-4 complex subunit epsilon-1 isoform X1 [K12400]
  VPS13C (122893119): vacuolar protein sorting-associated protein 13C isoform X1 [K19525]
  CLN6 (122893120): ceroid-lipofuscinosis neuronal protein 6 isoform X1 [K12359]
  122893171: cathepsin G-like [K01319; EC 3.4.21.20]
  SPG11 (122893183): spatacsin [K19026]
  BLOC1S6 (122893266): biogenesis of lysosome-related organelles complex 1 subunit 6 [K20188]
  AP1G2 (122893380): AP-1 complex subunit gamma-like 2 isoform X1 [K12391]
  NPC2 (122893448): NPC intracellular cholesterol transporter 2 [K13443]
  AP4S1 (122893485): AP-4 complex subunit sigma-1 isoform X1 [K12403]
  VPS18 (122893492): vacuolar protein sorting-associated protein 18 homolog [K20181]
  CTSH (122893529): pro-cathepsin H [K01366; EC 3.4.22.16]
  AP3B2 (122893596): AP-3 complex subunit beta-2 isoform X1 [K12397]
  AP5M1 (122893613): AP-5 complex subunit mu-1 isoform X1 [K19023]
  DMXL2 (122893716): dmX-like protein 2 isoform X1 [K24155]
  LYSET (122893752): transmembrane protein 251 isoform X1 [K26747]
  SLC36A1 (122893815): proton-coupled amino acid transporter 1 [K14209]
  SLC36A2 (122893822): proton-coupled amino acid transporter 2 [K14209]
  GM2A (122893831): ganglioside GM2 activator [K12383]
  122893864: AP-3 complex subunit sigma-2 [K12399]
  ATP6V1D (122893968): V-type proton ATPase subunit D [K02149]
  ZFYVE26 (122894123): zinc finger FYVE domain-containing protein 26 isoform X1 [K19027]
  GALC (122894233): galactocerebrosidase [K01202; EC 3.2.1.46]
  HEXA (122894343): beta-hexosaminidase subunit alpha [K12373; EC 3.2.1.52]
  VPS39 (122894360): vam6/Vps39-like protein [K20183]
  LGMN (122894413): legumain [K01369; EC 3.4.22.34]
  122894631: LOW QUALITY PROTEIN: vacuolar protein sorting-associated protein 29-like [K18467]
  AP4M1 (122895269): AP-4 complex subunit mu-1 isoform X1 [K12402]
  GUSB (122895312): beta-glucuronidase isoform X1 [K01195; EC 3.2.1.31]
  CLCN7 (122895328): H(+)/Cl(-) exchange transporter 7 isoform X1 [K05016]
  CLN3 (122895457): battenin isoform X1 [K12389]
  GGA2 (122895480): ADP-ribosylation factor-binding protein GGA2 [K12404]
  LAMTOR4 (122895552): ragulator complex protein LAMTOR4 isoform X1 [K20399]
  ATP6V0C (122895567): V-type proton ATPase 16 kDa proteolipid subunit [K02155]
  MLST8 (122895593): target of rapamycin complex subunit LST8 isoform X1 [K08266]
  NAGPA (122895604): N-acetylglucosamine-1-phosphodiester alpha-N-acetylglucosaminidase isoform X1 [K01125; EC 3.1.4.45]
  ROGDI (122895625): protein rogdi homolog [K24628]
  AP1S1 (122895651): AP-1 complex subunit sigma-1A [K12394]
  AP5Z1 (122895838): AP-5 complex subunit zeta-1 isoform X1 [K19025]
  GNPTG (122895858): N-acetylglucosamine-1-phosphotransferase subunit gamma [K10087]
  TELO2 (122895867): telomere length regulation protein TEL2 homolog isoform X1 [K11137]
  LITAF (122895937): lipopolysaccharide-induced tumor necrosis factor-alpha factor isoform X1 [K19363]
  AP1S2 (122896269): AP-1 complex subunit sigma-2 isoform X1 [K12394]
  TLR8 (122896434): toll-like receptor 8 [K10170]
  TFE3 (122896907): transcription factor E3 [K09105]
  VAMP7 (122896986): vesicle-associated membrane protein 7 [K08515]
  RRAGB (122897040): ras-related GTP-binding protein B isoform X1 [K16185]
  GLA (122897061): alpha-galactosidase A [K01189; EC 3.2.1.22]
  ATP6AP1 (122897079): V-type proton ATPase subunit S1 [K03662]
  TLR7 (122897207): LOW QUALITY PROTEIN: toll-like receptor 7 [K05404]
  LAMP2 (122897449): lysosome-associated membrane glycoprotein 2 isoform X1 [K06528]
  IDS (122897667): iduronate 2-sulfatase [K01136; EC 3.1.6.13]
  122897929: lysosomal thioesterase PPT2 isoform X1 [K01074; EC 3.1.2.22]
  LAPTM5 (122898635): lysosomal-associated transmembrane protein 5 [K12387]
  DNASE2B (122899139): deoxyribonuclease-2-beta [K01158; EC 3.1.22.1]
  122899234: AP-1 complex subunit sigma-2-like [K12394]
  MTOR (122899446): serine/threonine-protein kinase mTOR [K07203; EC 2.7.11.1]
  FUCA1 (122899569): tissue alpha-L-fucosidase [K01206; EC 3.2.1.51]
  RRAGC (122899781): ras-related GTP-binding protein C [K16186]
  PPT1 (122899808): palmitoyl-protein thioesterase 1 [K01074; EC 3.1.2.22]
  ATP6V0B (122899872): V-type proton ATPase 21 kDa proteolipid subunit [K03661]
  CTBS (122900133): di-N-acetylchitobiase [K12310; EC 3.2.1.-]
  MCOLN2 (122900139): mucolipin-2 isoform X1 [K04993]
  MCOLN3 (122900141): mucolipin-3 [K04994]
  SORT1 (122900288): sortilin isoform X1 [K12388]
  LAMTOR5 (122900312): ragulator complex protein LAMTOR5 [K16344]
  AP4B1 (122900350): AP-4 complex subunit beta-1 [K12401]
  CTSK (122900432): cathepsin K [K01371; EC 3.4.22.38]
  CTSS (122900434): cathepsin S [K01368; EC 3.4.22.27]
  LIPA (122900650): lysosomal acid lipase/cholesteryl ester hydrolase isoform X1 [K01052; EC 3.1.1.13]
  VPS26A (122900742): vacuolar protein sorting-associated protein 26A [K18466]
  SLC29A3 (122900765): equilibrative nucleoside transporter 3 isoform X1 [K15014]
  PSAP (122900770): saposin [K12382]
  122900776: V-type H+-transporting ATPase subunit e [K02153]
  AP3M1 (122900812): AP-3 complex subunit mu-1 [K12398]
  BLOC1S2 (122901018): biogenesis of lysosome-related organelles complex 1 subunit 2 [K16750]
  BORCS7 (122901072): BLOC-1-related complex subunit 7 [K20821]
  SLC36A3 (122902101): proton-coupled amino acid transporter 3 [K14209]
  PIKFYVE (122902254): 1-phosphatidylinositol 3-phosphate 5-kinase isoform X1 [K00921; EC 2.7.1.150]
  SLC11A1 (122902302): natural resistance-associated macrophage protein 1 [K12347]
  AP1S3 (122902358): AP-1 complex subunit sigma-3 isoform X1 [K12395]
  GPR155 (122902610): integral membrane protein GPR155 isoform X1 [K28455]
  OSBPL6 (122902633): oxysterol-binding protein-related protein 6 isoform X1 [K20463]
  IGF2R (122902809): cation-independent mannose-6-phosphate receptor [K06564]
  WDR7 (122902859): WD repeat-containing protein 7 isoform X1 [K24738]
  OSBPL1A (122902973): oxysterol-binding protein-related protein 1 isoform X1 [K20174]
  VPS33A (122903051): vacuolar protein sorting-associated protein 33A [K20182]
  ABCB9 (122903059): ABC-type oligopeptide transporter ABCB9 [K05656]
  ATP6V0A2 (122903080): V-type proton ATPase 116 kDa subunit a2 [K02154]
  SLC15A4 (122903093): solute carrier family 15 member 4 [K14638]
  CLTCL1 (122903170): clathrin heavy chain 2 isoform X1 [K04646]
  SNAP29 (122903192): synaptosomal-associated protein 29 [K08509]
  AP1B1 (122903281): AP-1 complex subunit beta-1 isoform X1 [K12392]
  TPCN1 (122903400): two pore calcium channel protein 1 isoform X1 [K16896]
  VPS29 (122903437): vacuolar protein sorting-associated protein 29 isoform X1 [K18467]
  NPC1 (122903589): NPC intracellular cholesterol transporter 1 [K12385]
  FIG4 (122903657): polyphosphoinositide phosphatase [K22913; EC 3.1.3.-]
  CD164 (122903908): sialomucin core protein 24 [K06546]
  122903946: V-type H+-transporting ATPase subunit e [K02153]
  OSTM1 (122904084): osteopetrosis-associated transmembrane protein 1 [K23863]
  122904111: hyaluronidase-4-like [K01197; EC 3.2.1.35]
  SPAM1 (122904112): hyaluronidase PH-20 [K01197; EC 3.2.1.35]
  DEPTOR (122904340): DEP domain-containing mTOR-interacting protein [K20402]
  ATP6V1C1 (122904383): V-type proton ATPase subunit C 1 [K02148]
  LAPTM4B (122904413): lysosomal-associated transmembrane protein 4B isoform X1 [K12387]
  ATP6V0D2 (122904469): V-type proton ATPase subunit d 2 [K02146]
  ATP6V1H (122904599): V-type proton ATPase subunit H isoform X1 [K02144]
  VPS41 (122904626): vacuolar protein sorting-associated protein 41 homolog [K20184]
  RRAGD (122904676): ras-related GTP-binding protein D [K16186]
  OSBPL3 (122904915): oxysterol-binding protein-related protein 3 isoform X1 [K20463]
  ATP6V1F (122905049): V-type proton ATPase subunit F [K02151]
  ATP6V0A4 (122905114): V-type proton ATPase 116 kDa subunit a [K02154]
  ATP6V0E2 (122905196): V-type proton ATPase subunit e 2 [K02153]
  122905438: hyaluronidase-4 [K01197; EC 3.2.1.35]
  RPTOR (122905906): regulatory-associated protein of mTOR [K07204]
  SGSH (122905912): N-sulphoglucosamine sulphohydrolase isoform X1 [K01565; EC 3.10.1.1]
  GAA (122905914): lysosomal alpha-glucosidase [K12316; EC 3.2.1.20]
  GGA3 (122905993): ADP-ribosylation factor-binding protein GGA3 isoform X1 [K12404]
  FUCA2 (122906014): plasma alpha-L-fucosidase isoform X1 [K01206; EC 3.2.1.51]
  ABCA5 (122906043): cholesterol transporter ABCA5 isoform X1 [K05648]
  ARSG (122906052): arylsulfatase G [K12381; EC 3.1.6.-]
  PLEKHM1 (122906114): pleckstrin homology domain-containing family M member 1 [K23282]
  NAGLU (122906187): alpha-N-acetylglucosaminidase [K01205; EC 3.2.1.50]
  ATP6V0A1 (122906193): V-type proton ATPase 116 kDa subunit a1 isoform X1 [K02154]
  122906194: V-type H+-transporting ATPase subunit a [K02154]
  AP2B1 (122906465): AP-2 complex subunit beta isoform X1 [K11825]
  CLTC (122906513): clathrin heavy chain 1 isoform X1 [K04646]
  OSBPL7 (122906639): oxysterol-binding protein-related protein 7 isoform X1 [K20463]
  BORCS6 (122906735): BLOC-1-related complex subunit 6 [K20820]
  CTNS (122906826): cystinosin isoform X1 [K12386]
  NCOA7 (122906921): nuclear receptor coactivator 7 isoform X1 [K25442]
  CLN5 (122907160): ceroid-lipofuscinosis neuronal protein 5 [K12390]
  LAMP1 (122907261): lysosome-associated membrane glycoprotein 1 isoform X1 [K06528]
  CD68 (122907768): macrosialin [K06501]
  TFEB (122907909): transcription factor EB isoform X1 [K15590]
  ATP6V1A (122908514): V-type proton ATPase catalytic subunit A isoform X1 [K02145; EC 7.1.2.2]
  SLC29A1 (122908686): equilibrative nucleoside transporter 1 isoform X1 [K15014]
  LAMP3 (122908735): lysosome-associated membrane glycoprotein 3 isoform X1 [K06562]
  AP2M1 (122908753): AP-2 complex subunit mu [K11826]
  GLB1 (122909099): beta-galactosidase [K12309; EC 3.2.1.23]
  RAB7A (122909146): ras-related protein Rab-7a [K07897; EC 3.6.5.2]
  ARL8B (122909249): LOW QUALITY PROTEIN: ADP-ribosylation factor-like protein 8B [K07955]
  SUMF1 (122909253): formylglycine-generating enzyme [K13444; EC 1.8.3.7]
  MITF (122909276): microphthalmia-associated transcription factor isoform X1 [K09455]
  122909365: toll-like receptor 9 [K10161]
  HYAL2 (122909398): hyaluronidase-2 [K01197; EC 3.2.1.35]
  HYAL1 (122909399): hyaluronidase-1 isoform X1 [K01197; EC 3.2.1.35]
  HYAL3 (122909400): hyaluronidase-3 isoform X1 [K01197; EC 3.2.1.35]
  BORCS8 (122909527): BLOC-1-related complex subunit 8 isoform X1 [K20822]
  KXD1 (122909575): kxDL motif-containing protein 1 isoform X1 [K20818]
  AP1M1 (122909637): AP-1 complex subunit mu-1 [K12393]
  DNASE2 (122909679): LOW QUALITY PROTEIN: deoxyribonuclease-2-alpha [K01158; EC 3.1.22.1]
  MAN2B1 (122909694): lysosomal alpha-mannosidase [K12311; EC 3.2.1.24]
  ACP5 (122909701): tartrate-resistant acid phosphatase type 5 [K14379; EC 3.1.3.2]
  AP1M2 (122909726): AP-1 complex subunit mu-2 isoform X1 [K12393]
  MCOLN1 (122909784): mucolipin-1 isoform X1 [K04992]
  AP3D1 (122909914): AP-3 complex subunit delta-1 isoform X1 [K12396]
  SLC17A5 (122909920): sialin isoform X1 [K12301]
  122910634: V-type H+-transporting ATPase subunit G [K02152]
  GALNS (122911134): N-acetylgalactosamine-6-sulfatase isoform X1 [K01132; EC 3.1.6.4]
  MEAK7 (122911175): MTOR-associated protein MEAK7 isoform X1 [K27947]
  AP1G1 (122911274): AP-1 complex subunit gamma-1 isoform X1 [K12391]
  PPT2 (122911290): lysosomal thioesterase PPT2 isoform X1 [K01074; EC 3.1.2.22]
  PLA2G15 (122911315): phospholipase A2 group XV isoform X1 [K06129; EC 3.1.1.5]
  ATP6V0D1 (122911344): V-type proton ATPase subunit d 1 [K02146]
  VPS35 (122911485): vacuolar protein sorting-associated protein 35 [K18468]
  NEU1 (122911496): sialidase-1 isoform X1 [K01186; EC 3.2.1.18]
  NAPSA (122911789): napsin-A [K08565; EC 3.4.23.-]
  AKT1S1 (122911802): proline-rich AKT1 substrate 1 isoform X1 [K16184]
  AP2A1 (122911807): AP-2 complex subunit alpha-1 isoform X1 [K11824]
  ATP6V1G2 (122911818): V-type proton ATPase subunit G 2 [K02152]
  AP2S1 (122911910): AP-2 complex subunit sigma [K11827]
  BLOC1S3 (122911950): biogenesis of lysosome-related organelles complex 1 subunit 3 [K20186]
  VPS11 (122912353): vacuolar protein sorting-associated protein 11 homolog [K20179]
  VPS26B (122912452): vacuolar protein sorting-associated protein 26B isoform X1 [K18466]
  SLC36A4 (122912492): proton-coupled amino acid transporter 4 isoform X1 [K14209]
  122912500: ragulator complex protein LAMTOR5 [K16344]
  CTSC (122912507): dipeptidyl peptidase 1 isoform X1 [K01275; EC 3.4.14.1]
  LAMTOR1 (122912634): ragulator complex protein LAMTOR1 [K20397]
  BLOC1S5 (122912636): biogenesis of lysosome-related organelles complex 1 subunit 5 isoform X1 [K20187]
  SMPD1 (122912672): sphingomyelin phosphodiesterase [K12350; EC 3.1.4.12]
  TPP1 (122912678): tripeptidyl-peptidase 1 [K01279; EC 3.4.14.9]
  ACP2 (122912894): lysosomal acid phosphatase isoform X1 [K14410; EC 3.1.3.2]
  DTNBP1 (122912927): dysbindin [K20189]
  OSBP (122912959): oxysterol-binding protein 1 [K20456]
  AP5B1 (122913125): AP-5 complex subunit beta-1 [K19022]
  CTSW (122913130): cathepsin W [K08569; EC 3.4.22.-]
  SLC29A2 (122913152): equilibrative nucleoside transporter 2 isoform X1 [K15014]
  CTSF (122913159): cathepsin F [K01373; EC 3.4.22.41]
  TCIRG1 (122913200): V-type proton ATPase 116 kDa subunit a3 [K02154]
  AP2A2 (122913237): AP-2 complex subunit alpha-2 isoform X1 [K11824]
  CTSD (122913243): cathepsin D [K01379; EC 3.4.23.5]
  OSBPL5 (122913257): oxysterol-binding protein-related protein 5 [K20464]
  TPCN2 (122913271): two pore calcium channel protein 2 isoform X1 [K14077]
  SLC15A3 (122913686): solute carrier family 15 member 3 [K14638]
  ATP6V1B1 (122914969): V-type proton ATPase subunit B, kidney isoform [K02147]
  VAMP8 (122915051): vesicle-associated membrane protein 8 [K08512]
  LAPTM4A (122915284): lysosomal-associated transmembrane protein 4A [K12387]
  ATP6V1C2 (122915312): V-type proton ATPase subunit C 2 isoform X1 [K02148]
  ATP6V1E2 (122915667): V-type proton ATPase subunit E 2 [K02150]
  OSBPL2 (122915912): oxysterol-binding protein-related protein 2 [K20174]
  CTSZ (122915931): cathepsin Z [K08568; EC 3.4.18.1]
  CTSA (122916021): lysosomal protective protein [K13289; EC 3.4.16.5]
  TTI1 (122916087): TELO2-interacting protein 1 homolog [K20403]
  AP3S1 (122916141): AP-3 complex subunit sigma-1 isoform X1 [K12399]
  VPS16 (122916207): vacuolar protein sorting-associated protein 16 homolog [K20180]
  DMXL1 (122916223): dmX-like protein 1 isoform X1 [K24155]
  AP5S1 (122916230): AP-5 complex subunit sigma-1 [K19024]
  LAMP5 (122916258): lysosome-associated membrane glycoprotein 5 [K28774]
  122916755: procathepsin L-like [K01365; EC 3.4.22.15]
  ABCA2 (122917077): ATP-binding cassette sub-family A member 2 isoform X1 [K05642]
  SLC2A6 (122917097): solute carrier family 2, facilitated glucose transporter member 6 [K08144]
  ATP6V1G1 (122917319): V-type proton ATPase subunit G 1 [K02152]
  STX17 (122917410): syntaxin-17 [K08491]
  CLTA (122917465): clathrin light chain A isoform X1 [K04644]
  RRAGA (122917578): ras-related GTP-binding protein A [K16185]
  122917617: procathepsin L [K01365; EC 3.4.22.15]
  122917636: procathepsin L-like [K01365; EC 3.4.22.15]
  122917637: procathepsin L-like [K01365; EC 3.4.22.15]
  122917638: procathepsin L-like [K01365; EC 3.4.22.15]
  VPS13A (122917679): vacuolar protein sorting-associated protein 13A isoform X1 [K19525]
  ATP6V1G3 (122918172): V-type proton ATPase subunit G 3 [K02152]
  SNAPIN (122918210): SNARE-associated protein Snapin [K20002]
  GBA1 (122918257): lysosomal acid glucosylceramidase isoform X1 [K01201; EC 3.2.1.45]
  ARSB (122918276): arylsulfatase B [K01135; EC 3.1.6.12]
  LAMTOR2 (122918286): ragulator complex protein LAMTOR2 [K20398]
  AP3B1 (122918290): AP-3 complex subunit beta-1 isoform X1 [K12397]
  HEXB (122918551): beta-hexosaminidase subunit beta [K12373; EC 3.2.1.52]
  ARL8A (122918792): ADP-ribosylation factor-like protein 8A [K07955]
  CTSE (122918855): cathepsin E [K01382; EC 3.4.23.34]
  SCARB2 (122919089): lysosome membrane protein 2 [K12384]
  IDUA (122919133): alpha-L-iduronidase isoform X1 [K01217; EC 3.2.1.76]
  TMEM175 (122919135): endosomal/lysosomal potassium channel TMEM175 isoform X1 [K24915]
  122919286: AP-3 complex subunit sigma-1 [K12399]

## Compounds on the reference map, across all species
ATP; ADP

This pathway is Lysosome - Neogale vison (American mink).
KEGG pathway nvs04142
Class: Cellular Processes > Transport and catabolism

Lysosomes are membrane-delimited organelles in animal cells serving as the cell's main digestive compartment to which all sorts of macromolecules are delivered for degradation. They contain more than 40 hydrolases in an acidic environment (pH of about 5). After synthesis in the ER, lysosomal enzymes are decorated with mannose-6-phosphate residues, which are recognized by mannose-6-phosphate receptors in the trans-Golgi network. They are packaged into clathrin-coated vesicles and are transported to late endosomes. Substances for digestion are acquired by the lysosomes via a series of processes including endocytosis, phagocytosis, and autophagy.

## Related pathways
  Other glycan degradation; Glycosaminoglycan degradation; SNARE interactions in vesicular transport; Autophagy - animal; Endocytosis; Phagocytosis; mTOR signaling pathway; Toll-like receptor signaling pathway
